A KEGG organism pathway
Organism: Vibrio aestuarianus 08_114_4T3 (Prokaryotes > Bacteria > other Gammaproteobacteria > Vibrionales)
The steps and any description are KEGG's general ones. This genome's genes are matched to them by orthology.
Only part of this genome's gene assignments is listed here.

Reactions
- Pantetheine 4'-phosphate <=> Dephospho-CoA. ATP + Pantetheine 4'-phosphate <=> Diphosphate + Dephospho-CoA (R03035, EC 2.7.7.3). Catalysed by pantetheine-phosphate adenylyltransferase: coaD (MCL31_07710).
- Pantetheine 4'-phosphate <=> Dephospho-CoA. Dephospho-CoA + H2O <=> Pantetheine 4'-phosphate + AMP (R03036, EC 3.6.1.9). Catalysed by nucleoside triphosphate diphosphatase: mazG (MCL31_09490).
- Pyruvate => (S)-2-Acetolactate. (S)-2-Acetolactate + CO2 <=> 2 Pyruvate (R00226, EC 2.2.1.6). Catalysed by acetolactate synthase I/III small subunit: ilvN (MCL31_09345).

Name of this pathway: Pantothenate and CoA biosynthesis - Vibrio aestuarianus 08_114_4T3
KEGG pathway vaes00770
Class: Metabolism > Metabolism of cofactors and vitamins
